Reactions with no subsystem in Capnocytophaga leadbetteri DSM 22902
Subsystem of AGORA2 Capnocytophaga leadbetteri DSM 22902, a genome-scale metabolic model of Capnocytophaga leadbetteri DSM 22902, version 2.01. It holds 13 reactions and 3 genes.

reaction | equation | compartment | EC | gene rule | PMID
ATPS4pp: ATP synthase (four protons for one ATP), periplasmatic | ADP [cytosol] + 4 H+ [periplasm] + phosphate [cytosol] -> ATP [cytosol] + H2O [cytosol] + 3 H+ [cytosol] | several | - | - | -
CYTBDpp: cytochrome oxidase bd (ubiquinol-8: 2 protons), periplasmatic | 2 H+ [cytosol] + 0.5 O2 [cytosol] + Ubiquinol-8 [cytosol] -> H2O [cytosol] + 2 H+ [periplasm] + Ubiquinone-8 [cytosol] | several | - | - | -
FDH2pp: formate dehydrogenase (quinone-8: 2 protons), periplasmatic | Formate [cytosol] + 3 H+ [cytosol] + Ubiquinone-8 [cytosol] -> CO2 [cytosol] + 2 H+ [periplasm] + Ubiquinol-8 [cytosol] | several | - | - | -
HYD1pp: hydrogenase (ubiquinone-8: 2 protons), periplasmatic | Hydrogen [cytosol] + 2 H+ [cytosol] + Ubiquinone-8 [cytosol] -> 2 H+ [periplasm] + Ubiquinol-8 [cytosol] | several | - | - | -
NADH5: NADH dehydrogenase (ubiquinone-8 ) | H+ + NADH + Ubiquinone-8 -> NAD+ + Ubiquinol-8 | cytosol | 1.6.5.3 | C8P65_RS08700 | -
NADH9: NADH dehydrogenase (demethylmenaquinone-8 & 0 protons) | 2-Demethylmenaquinone 8 + H+ + NADH -> 2-Demethylmenaquinol 8 + NAD+ | cytosol | 1.6.5.3 | C8P65_RS08700 | -
NO3R1pp: Nitrate reductase (Ubiquinol-8), periplasmatic | 2 H+ [cytosol] + Nitrate [cytosol] + Ubiquinol-8 [cytosol] -> H2O [cytosol] + 2 H+ [periplasm] + Nitrite [cytosol] + Ubiquinone-8 [cytosol] | several | - | - | -
NTRIR2x: nitrite Reductase (NADH) | 5 H+ + 3 NADH + Nitrite -> 2 H2O + 3 NAD+ + Ammonium | cytosol | 1.7.1.15 | C8P65_RS09995 and unknown genes | -
NTRIR5: Cytochrome c nitrite reductase | 6 Ferricytochrome c + 2 H2O + Ammonium <-> 6 Ferrocytochrome C + 8 H+ + Nitrite | cytosol | 1.7.2.2 | nrfA | -
CYTBD2pp: cytochrome oxidase bd (menaquinol-8: 2 protons), periplasmatic | 2 H+ [cytosol] + Menaquinol 8 [cytosol] + 0.5 O2 [cytosol] -> H2O [cytosol] + 2 H+ [periplasm] + Menaquinone 8 [cytosol] | several | - | - | -
NADH10: NADH dehydrogenase (menaquinone-8 & 0 protons) | H+ + Menaquinone 8 + NADH -> Menaquinol 8 + NAD+ | cytosol | 1.6.5.3 | C8P65_RS08700 | -
NO3R2pp: Nitrate reductase (Menaquinol-8), periplasmatic | 2 H+ [cytosol] + Menaquinol 8 [cytosol] + Nitrate [cytosol] -> H2O [cytosol] + 2 H+ [periplasm] + Menaquinone 8 [cytosol] + Nitrite [cytosol] | several | - | - | -
bio1 | 0.0079397 10-Formyltetrahydrofolate + 0.0079397 2-Demethylmenaquinone 8 + 0.0079397 5-Methyltetrahydrofolate + 0.0079397 acyl carrier protein + 0.0018061 Peptidoglycan polymer (n subunits) + 0.0079397 Adenosylcobalamin + 0.26756 L-alanine + 0.0079397 S-Adenosyl-L-methionine + 0.1934 L-arginine + 0.14833 L-asparagine + 0.14833 L-aspartate + 41.2914 ATP + 0.0079397 calcium(2+) + 0.0079397 Chloride + 0.0085871 cardiolipin (tetraoctadecanoyl, n-C18:0) + 0.0085871 cardiolipin (14-methyl-hexadecanoyl, anteiso-C17) + 0.0085871 cardiolipin (15-methyl-hexadecanoyl, iso-C17) + 0.0079397 CoA + 0.0079397 Co2+ + 0.025039 core oligosaccharide lipid A + 0.026124 CTP + 0.0079397 Cu2+ + 0.056954 L-cysteine + 0.016179 dATP + 0.010697 dCTP + 0.010697 dGTP + DNA replication + 0.02504 dTDP-L-rhamnose + 0.016179 dTTP + 0.0079397 FAD + 0.0079397 Fe2+ + 0.0079397 Fe3+ + 0.261 L-glutamine + 0.261 L-glutamate + 0.40933 Glycine + 0.0079397 Reduced glutathione + 0.042403 GTP + 41.257 H+ + 0.081948 L-histidine + 0.27043 L-isoleucine + 0.0079397 potassium + 0.02504 KDO(2)-lipid IV(A) with laurate + 0.34746 L-leucine + 0.3237 L-lysine + 0.1135 L-methionine + 0.0079397 magnesium + 0.0079397 Mn2+ + 0.0079397 Menaquinone 8 + 0.0079397 NAD+ + 0.0079397 NADP+ + 0.0085871 phosphatidylethanolamine (dioctadecanoyl, n-C18:0) + 0.0085871 Phosphatidylethanolamine (14-methyl-hexadecanoyl, anteiso-C17) + 0.0085871 Phosphatidylethanolamine (15-methyl-hexadecanoyl, iso-C17) + 0.0085871 Phosphatidylglycerol (dioctadecanoyl, n-C18:0) + 0.0085871 Phosphatidylglycerol (14-methyl-hexadecanoyl, anteiso-C17) + 0.0085871 Phosphatidylglycerol (15-methyl-hexadecanoyl, iso-C17) + 0.17619 L-phenylalanine + 0.0079397 Protoheme + 0.16103 L-proline + Protein biosynthesis + 0.0079397 Putrescine + 0.0079397 Pyridoxal 5-phosphate + 0.0079397 Ubiquinone-8 + 0.0079397 Riboflavin + RNA transcription + 0.21675 L-serine + 0.0079397 Siroheme + 0.0079397 sulfate + 0.0079397 Spermidine + 0.0079397 5,6,7,8-Tetrahydrofolate + 0.0079397 Thiamine diphosphate + 0.18684 L-threonine + 0.054496 L-tryptophan + 0.11104 L-tyrosine + 0.0018061 Undecaprenyl diphosphate + 0.028225 UTP + 0.30772 L-valine + 0.0079397 Zinc -> 0.0072242 Peptidoglycan polymer (n-1 subunits) + 41.257 ADP + 0.0079397 apoprotein + Produced biomass + 0.0079397 Cobinamide + 0.0079397 5,6-Dimethylbenzimidazole + 45.354 H2O + 41.2491 phosphate + 0.1849 Diphosphate | cytosol | - | - | -